Fatty acid oxidation in Escherichia coli ERR2221221
Subsystem of AGORA2 Escherichia coli ERR2221221, a genome-scale metabolic model of Escherichia coli ERR2221221, version 2.01. It holds 10 reactions and 8 genes.

1. acetyl-CoA C-acyltransferase (butanoyl-CoA) (r), EC 2.3.1.16
   Acetyl-CoA + Butanoyl-CoA <=> 3-Oxohexanoyl-CoA + CoA  (cytosol)
   Genes: (ERR2221221.contigs.RAST.CDS.4732 or ERR2221221.contigs.RAST.CDS.1098 or ERR2221221.contigs.RAST.CDS.4606) or (ERR2221221.contigs.RAST.CDS.85 or ERR2221221.contigs.RAST.CDS.4732 or ERR2221221.contigs.RAST.CDS.1098 or ERR2221221.contigs.RAST.CDS.4606)
   MetaNetX MNXR343

2. acetyl-CoA C-acyltransferase (hexanoyl-CoA) (r), EC 2.3.1.16
   Acetyl-CoA + Hexanoyl-CoA (n-C6:0CoA) <=> 3-Oxooctanoyl-CoA + CoA  (cytosol)
   Genes: ERR2221221.contigs.RAST.CDS.4606 or ERR2221221.contigs.RAST.CDS.1098 or ERR2221221.contigs.RAST.CDS.4732
   MetaNetX MNXR344

3. acetyl-CoA C-acyltransferase (octanoyl-CoA) (r), EC 2.3.1.16
   Acetyl-CoA + Octanoyl-CoA (n-C8:0CoA) <=> 3-Oxodecanoyl-CoA + CoA  (cytosol)
   Genes: ERR2221221.contigs.RAST.CDS.1098 or ERR2221221.contigs.RAST.CDS.4606 or ERR2221221.contigs.RAST.CDS.4732
   MetaNetX MNXR345

4. acetyl-CoA C-acyltransferase (decanoyl-CoA) (r), EC 2.3.1.16
   Acetyl-CoA + Decanoyl-CoA (n-C10:0CoA) <=> 3-Oxododecanoyl-CoA + CoA  (cytosol)
   Genes: ERR2221221.contigs.RAST.CDS.4732 or ERR2221221.contigs.RAST.CDS.4606 or ERR2221221.contigs.RAST.CDS.1098
   MetaNetX MNXR346

5. acetyl-CoA C-acyltransferase (dodecanoyl-CoA) (r), EC 2.3.1.16
   Acetyl-CoA + Dodecanoyl-CoA (n-C12:0CoA) <=> 3-Oxotetradecanoyl-CoA + CoA  (cytosol)
   Genes: ERR2221221.contigs.RAST.CDS.4732 or ERR2221221.contigs.RAST.CDS.4606 or ERR2221221.contigs.RAST.CDS.1098
   MetaNetX MNXR347

6. acetyl-CoA C-acyltransferase (tetradecanoyl-CoA) (r), EC 2.3.1.16
   Acetyl-CoA + Tetradecanoyl-CoA (n-C14:0CoA) <=> 3-oxopalmitoyl-CoA(4-) + CoA  (cytosol)
   Genes: ERR2221221.contigs.RAST.CDS.4732 or ERR2221221.contigs.RAST.CDS.1098 or ERR2221221.contigs.RAST.CDS.4606
   MetaNetX MNXR348

7. Acetyl Coenzyme A Acp Transacylase, EC 2.3.1.38
   acyl carrier protein + Acetyl-CoA <=> Acetyl-ACP + CoA  (cytosol)
   Genes: ERR2221221.contigs.RAST.CDS.4224 and ERR2221221.contigs.RAST.CDS.4228
   MetaNetX MNXR35617

8. Butyrobetainyl-CoA conversion to crotonobetainyl-CoA
   gamma-butyrobetainyl-CoA + NAD+ <=> crotonobetainyl-CoA + H+ + NADH  (cytosol)

9. crotonobetainyl-CoA: carnitine CoA transferase, EC 2.8.3.21
   L-Carnitine + crotonobetainyl-CoA <=> L-Carnitinyl-CoA + crotonobetaine  (cytosol)
   Genes: ERR2221221.contigs.RAST.CDS.2132
   MetaNetX MNXR94174

10. Malonyl Coenzyme A-Acp Transacylase, EC 2.3.1.85
   acyl carrier protein + Malonyl-CoA <=> CoA + Malonyl-[acyl-carrier protein]  (cytosol)
   Genes: ERR2221221.contigs.RAST.CDS.4227
   MetaNetX MNXR35619

Genes: ERR2221221.contigs.RAST.CDS.4732, ERR2221221.contigs.RAST.CDS.1098, ERR2221221.contigs.RAST.CDS.4606, ERR2221221.contigs.RAST.CDS.85, ERR2221221.contigs.RAST.CDS.4224, ERR2221221.contigs.RAST.CDS.4228, ERR2221221.contigs.RAST.CDS.2132, ERR2221221.contigs.RAST.CDS.4227